CTP biosynthesis via salvage pathway in Robiginitalea biformata HTCC2501

Class: Pyrimidine metabolism. Proteins placed by automatic annotation (unreviewed entries).

Sub-pathway: CTP from cytidine
Step 1 of 3: uridine/cytidine kinase (EC 2.7.1.48). Genes: RB2501_01590 (A4CPZ3)
  cytidine + ATP = CMP + ADP + H(+) [RHEA:24674]
  uridine + ATP = UMP + ADP + H(+) [RHEA:16825]
